# Phytohormone action > signalling peptides > NCRP (non-cysteine-rich-peptide) category > PIP/PIPL-peptide activity > PIP/PIPL peptide receptor (RLK7)

Organism: Coffea canephora
Source: MapMan bin assignment (PLAZA 5.0)

Genes assigned to this bin (2):
- Cc02_g20390
- Cc10_g08080

Identifier: 11.10.1.1.2
Parent bin: Phytohormone action > signalling peptides > NCRP (non-cysteine-rich-peptide) category > PIP/PIPL-peptide activity
